A KEGG organism pathway
Organism: Blautia argi (Prokaryotes > Bacteria > Clostridia > Blautia)
Projected from a reference pathway through KEGG orthologs, so not all of it need apply to this organism.

[Reaction sequence 1 (genes listed for only part of it)]
(1) CO2 => CO. CO + H2O + 2 Oxidized ferredoxin <=> CO2 + 2 Reduced ferredoxin + 2 H+ (R07157, EC 1.2.7.4). Catalysed by anaerobic carbon-monoxide dehydrogenase iron sulfur subunit: DQQ01_10200, DQQ01_12100; anaerobic carbon-monoxide dehydrogenase catalytic subunit: cooS (DQQ01_10205).
(2) From the substrate of step 1: CO2 => Formate. Reaction R00134 or R12754. No gene is listed for this step.
(3) Formate + Tetrahydrofolate => 10-Formyltetrahydrofolate. Tetrahydrofolate + Formate + ATP <=> ADP + Orthophosphate + 10-Formyltetrahydrofolate (R00943, EC 6.3.4.3). Catalysed by formate--tetrahydrofolate ligase: DQQ01_03840, DQQ01_09690.
(4) 10-Formyltetrahydrofolate => 5,10-Methenyltetrahydrofolate. 5,10-Methenyltetrahydrofolate + H2O <=> 10-Formyltetrahydrofolate + H+ (R01655, EC 3.5.4.9). Catalysed by methylenetetrahydrofolate dehydrogenase (NADP+) / methenyltetrahydrofolate cyclohydrolase: DQQ01_09680; methenyltetrahydrofolate cyclohydrolase: DQQ01_09685, DQQ01_11200.
(5) 5,10-Methenyltetrahydrofolate => 5,10-Methylenetetrahydrofolate. 5,10-Methylenetetrahydrofolate + NADP+ <=> 5,10-Methenyltetrahydrofolate + NADPH (R01220, EC 1.5.1.5). Catalysed by methylenetetrahydrofolate dehydrogenase (NADP+) / methenyltetrahydrofolate cyclohydrolase: DQQ01_09680.
(6) 5,10-Methylenetetrahydrofolate => 5-Methyltetrahydrofolate. 5-Methyltetrahydrofolate + NAD+ <=> 5,10-Methylenetetrahydrofolate + NADH + H+ (R07168, EC 1.5.1.54). Catalysed by methylenetetrahydrofolate reductase (NADH): DQQ01_09745.
(7) CO + 5-Methyltetrahydrofolate => Tetrahydrofolate + Acetyl-CoA. 5-Methyltetrahydrofolate + Co(I) corrinoid protein + H+ <=> Methyl-Co(III) corrinoid protein + Tetrahydrofolate (R02289, EC 2.1.1.258). Catalysed by 5-methyltetrahydrofolate corrinoid/iron sulfur protein methyltransferase: DQQ01_01790, DQQ01_09710. Then: Acetyl-CoA + Co(I) corrinoid protein + H+ <=> CO + Methyl-Co(III) corrinoid protein + CoA (R08433, EC 2.3.1.169). Catalysed by acetyl-CoA synthase: cdhC (DQQ01_09725). Alternatively: Tetrahydrofolate + Acetyl-CoA <=> 5-Methyltetrahydrofolate + CoA + CO (R10243, EC 2.1.1.258, 2.3.1.169). Catalysed by acetyl-CoA decarbonylase/synthase, CODH/ACS complex subunit delta: DQQ01_09720; acetyl-CoA decarbonylase/synthase, CODH/ACS complex subunit gamma: DQQ01_09715; acetyl-CoA synthase: cdhC; 5-methyltetrahydrofolate corrinoid/iron sulfur protein methyltransferase: DQQ01_01790, DQQ01_09710.

[Further reactions]
  Acetyl-CoA => Malonyl-CoA. ATP + Acetyl-CoA + HCO3- <=> ADP + Orthophosphate + Malonyl-CoA (R00742, EC 6.4.1.2). Catalysed by acetyl-CoA carboxylase biotin carboxyl carrier protein: accB (DQQ01_05915).
  Fumarate <=> (S)-Malate. (S)-Malate <=> Fumarate + H2O (R01082, EC 4.2.1.2). Catalysed by fumarate hydratase subunit alpha: DQQ01_11155; fumarate hydratase subunit beta: DQQ01_11150.
  Acetyl-CoA => Pyruvate. 2 Reduced ferredoxin + Acetyl-CoA + CO2 + 2 H+ <=> 2 Oxidized ferredoxin + Pyruvate + CoA (R01196, EC 1.2.7.1). Catalysed by pyruvate-ferredoxin/flavodoxin oxidoreductase: nifJ (DQQ01_04365).
  Acetyl-CoA => Pyruvate. Pyruvate + CoA + Oxidized flavodoxin <=> Acetyl-CoA + CO2 + Reduced flavodoxin (R10866, EC 1.2.8.1). Catalysed by pyruvate-ferredoxin/flavodoxin oxidoreductase: nifJ.
  2-Oxoglutarate => Isocitrate. Isocitrate + NADP+ <=> 2-Oxoglutarate + CO2 + NADPH + H+ (R00267, EC 1.1.1.42). Catalysed by isocitrate dehydrogenase: DQQ01_09450.
  Acetyl-CoA <=> Acetyl phosphate. Acetyl-CoA + Orthophosphate <=> CoA + Acetyl phosphate (R00230, EC 2.3.1.8). Catalysed by putative phosphotransacetylase: DQQ01_02460, DQQ01_14510.

This pathway is Carbon fixation pathways in prokaryotes - Blautia argi.
KEGG pathway blau00720
Class: Metabolism > Energy metabolism
